One subsystem of Hypericibacter-adhaerens (paromita98/RECONSTRUCTION-OF-GENOME-SCALE-METABOLIC-MODEL), a genome-scale metabolic model of Hypericibacter adhaerens: 11 reactions and 9 genes.

reaction | equation | compartment | EC | gene rule | PMID
1-(5-phospho-D-ribosyl)-ATP:diphosphate phospho-alpha-D-ribosyl-transferase | ATP + PRPP -> PPi + H+ + Phosphoribosyl-ATP | cytosol | 2.4.2.17 | - | -
Phosphoribosyl-ATP pyrophosphohydrolase | H2O + Phosphoribosyl-ATP -> PPi + 2 H+ + Phosphoribosyl-AMP | cytosol | 3.6.1.31 | - | -
1-(5-phospho-D-ribosyl)-AMP 1,6-hydrolase | H2O + Phosphoribosyl-AMP <-> phosphoribosylformiminoaicar-phosphate | cytosol | 3.5.4.19 | - | -
N-(5'-Phospho-D-ribosylformimino)-5-amino-1- (5''-phospho-D-ribosyl)-4-imidazolecarboxamide ketol-isomerase | H+ + phosphoribosylformiminoaicar-phosphate <-> phosphoribulosylformimino-AICAR-phosphate | cytosol | 5.3.1.16 | NZ_CP042582_1_5563292_5562573 | -
Imidazole-glycerol-3-phosphate synthase | 2 H+ + L-Glutamate + D-erythro-imidazol-glycerol-phosphate + AICAR <-> L-Glutamine + phosphoribulosylformimino-AICAR-phosphate | cytosol | 4.3.2.10 | NZ_CP042582_1_5562531_5561824 | -
L-Histidinol-phosphate phosphohydrolase | H2O + L-histidinol-phosphate -> Phosphate + L-Histidinol | cytosol | 3.1.3.15 | NZ_CP042582_1_3555860_3556621 or NZ_CP042582_1_524547_523795 | -
L-Histidinol:NAD+ oxidoreductase | H2O + 2 NAD + L-Histidinol -> 3 H+ + 2 NADH + L-Histidine | cytosol | 1.1.1.23 | NZ_CP042582_1_4008030_4006801 or NZ_CP042582_1_4130080_4128794 or NZ_CP042582_1_4646719_4645460 | -
L-Histidinol:NAD+ oxidoreductase | NAD + L-Histidinol <-> H+ + NADH + L-Histidinal | cytosol | 1.1.1.23 | NZ_CP042582_1_4008030_4006801 or NZ_CP042582_1_4130080_4128794 or NZ_CP042582_1_4646719_4645460 | -
L-Histidinal:NAD+ oxidoreductase | H2O + NAD + L-Histidinal -> 2 H+ + NADH + L-Histidine | cytosol | 1.1.1.23 | NZ_CP042582_1_4008030_4006801 or NZ_CP042582_1_4130080_4128794 or NZ_CP042582_1_4646719_4645460 | -
5-Amino-2-oxopentanoate:2-oxoglutarate aminotransferase | 2-Oxoglutarate + L-histidinol-phosphate <-> L-Glutamate + imidazole acetol-phosphate | cytosol | 2.6.1.9 | NZ_CP042582_1_4957067_4956006 | -
D-erythro-1-(Imidazol-4-yl)glycerol 3-phosphate hydro-lyase | D-erythro-imidazol-glycerol-phosphate -> H2O + imidazole acetol-phosphate | cytosol | 4.2.1.19 | NZ_CP042582_1_5565409_5564819 | -

Subsystem: L-histidine biosynthesis